Vradi05g09250 targets
Vigna radiata, PlantRegMap

Method: promoter scan with the factor's binding motif, no further support

Genes with the motif in their promoter (194):
Vradi0007s00560, Vradi0007s00830, Vradi0007s01950, Vradi0007s02470, Vradi0007s02540, Vradi0023s00200, Vradi0043s00360, Vradi0048s00900, Vradi0073s00180, Vradi0073s00410, Vradi0073s00450, Vradi0122s00300, Vradi0129s00090, Vradi0129s00260, Vradi0134s00560, Vradi0154s00230, Vradi0158s00540, Vradi0171s00210, Vradi0190s00230, Vradi0194s00200, Vradi01g00550, Vradi01g01460, Vradi01g02300, Vradi01g09310, Vradi01g11430,
Vradi01g12140, Vradi01g12630, Vradi01g12670, Vradi01g12890, Vradi01g13950, Vradi0222s00050, Vradi0228s00100, Vradi0239s00110, Vradi0282s00060, Vradi0285s00120, Vradi0296s00040, Vradi02g00580, Vradi02g01560, Vradi02g04450, Vradi02g05550, Vradi02g05860, Vradi02g07860, Vradi02g08100, Vradi02g11340, Vradi02g11680, Vradi02g12790, Vradi02g13530, Vradi02g13690, Vradi02g14060, Vradi02g14300,
Vradi0304s00090, Vradi0374s00050, Vradi0384s00040, Vradi0387s00060, Vradi0396s00020, Vradi0399s00020, Vradi03g01720, Vradi03g01780, Vradi03g02880, Vradi03g02950, Vradi03g02990, Vradi03g04080, Vradi03g05200, Vradi03g06830, Vradi0401s00010, Vradi0413s00010, Vradi04g00030, Vradi04g00790, Vradi04g01140, Vradi04g03050, Vradi04g03970, Vradi04g05360, Vradi04g06480, Vradi04g08050, Vradi04g10800,
Vradi04g11630, Vradi05g01470, Vradi05g01600, Vradi05g02260, Vradi05g03740, Vradi05g04700, Vradi05g05090, Vradi05g06360, Vradi05g09090, Vradi05g10150, Vradi05g10380, Vradi05g10870, Vradi05g11400, Vradi05g12080, Vradi05g12090, Vradi05g13120, Vradi05g13780, Vradi05g14410, Vradi05g16440, Vradi05g18320, Vradi05g21660, Vradi05g23050, Vradi06g03560, Vradi06g05200, Vradi06g07340,
Vradi06g09560, Vradi06g09660, Vradi06g10010, Vradi06g10440, Vradi06g11110, Vradi06g11760, Vradi06g14210, Vradi06g15090, Vradi06g15230, Vradi06g15930, Vradi06g16850, Vradi07g00010, Vradi07g03570, Vradi07g03720, Vradi07g05070, Vradi07g07440, Vradi07g08300, Vradi07g09470, Vradi07g13910, Vradi07g14030, Vradi07g14150, Vradi07g16740, Vradi07g21420, Vradi07g23240, Vradi07g23680,
Vradi07g24540, Vradi07g28060, Vradi07g28130, Vradi07g28630, Vradi07g29170, Vradi08g01030, Vradi08g02060, Vradi08g04370, Vradi08g05310, Vradi08g07440, Vradi08g07850, Vradi08g08100, Vradi08g10330, Vradi08g13500, Vradi08g14420, Vradi08g15020, Vradi08g15620, Vradi08g17550, Vradi08g18210, Vradi08g18240, Vradi08g19750, Vradi08g20160, Vradi08g21080, Vradi08g21680, Vradi08g21730,
Vradi08g22120, Vradi08g23400, Vradi0970s00010, Vradi0976s00010, Vradi09g01160, Vradi09g01850, Vradi09g06680, Vradi09g06830, Vradi09g08320, Vradi09g09150, Vradi09g09170, Vradi09g09910, Vradi10g00750, Vradi10g03760, Vradi10g03900, Vradi10g03990, Vradi10g04430, Vradi10g05380, Vradi10g06170, Vradi10g06190, Vradi10g06350, Vradi10g08540, Vradi10g08970, Vradi10g09460, Vradi10g10250,
Vradi10g11280, Vradi10g11690, Vradi10g12360, Vradi10g13100, Vradi11g00890, Vradi11g01850, Vradi11g02080, Vradi11g02960, Vradi11g03170, Vradi11g03220, Vradi11g04560, Vradi11g05160, Vradi11g05740, Vradi11g08000, Vradi11g09000, Vradi11g09050, Vradi11g09330, Vradi11g09910, Vradi11g10140
